Organism: Robertkochia marina. Proteins placed by automatic annotation (unreviewed entries).

Sub-pathway: pyridoxine 5'-phosphate from D-erythrose 4-phosphate
Step 3 of 5: phosphoserine transaminase (EC 2.6.1.52). Genes: serC (E7Z59_09370, A0A4S3M2L1)
  O-phospho-L-serine + 2-oxoglutarate = 3-phosphooxypyruvate + L-glutamate [RHEA:14329]
  4-(phosphooxy)-L-threonine + 2-oxoglutarate = (R)-3-hydroxy-2-oxo-4-phosphooxybutanoate + L-glutamate [RHEA:16573]
Step 5 of 5: pyridoxine 5'-phosphate synthase (EC 2.6.99.2). Genes: pdxJ (E7Z59_01055, A0A4S3M3T2)
  3-amino-2-oxopropyl phosphate + 1-deoxy-D-xylulose 5-phosphate = pyridoxine 5'-phosphate + phosphate + 2 H2O + H(+) [RHEA:15265]

Pathway: pyridoxine 5'-phosphate biosynthesis (cofactor biosynthesis) in Robertkochia marina.
